MapMan bin: Coenzyme metabolism > tetrahydrofolate metabolism > bifunctional dihydropterin diphosphokinase and dihydropteroate synthase
Species: Miscanthus sinensis
Database: MapMan bin assignment (PLAZA 5.0)
Identifier: 7.5.3
Parent bin: Coenzyme metabolism > tetrahydrofolate metabolism

Genes assigned to this bin (3):
- Misin04G357600
- Misin05G138500
- Misin06G126800
